One subsystem of EMBL GEMs Thalassospira xiamenensis M 5 DSM 17429, a genome-scale metabolic model of Thalassospira xiamenensis M 5 DSM 17429: 36 reactions and 37 genes.
The model file names no subsystems; reactions are grouped by the subsystem or pathway that their identifiers have in BiGG, VMH, KEGG or MetaCyc, so a group may be only a fragment of its pathway.

1. Acetylornithine deacetylase, EC 3.5.1.16
   N2-Acetyl-L-ornithine + H2O → Acetate + Ornithine  (cytosol)
   Genes: WP_007088310.1

2. Ornithine carbamoyltransferase, EC 2.1.3.3
   Carbamoyl phosphate + Ornithine ⇌ L-Citrulline + H+ + Phosphate  (cytosol)
   Genes: WP_007088293.1

3. Argininosuccinate synthase, EC 6.3.4.5
   L-Aspartate + ATP + L-Citrulline → AMP + N(omega)-(L-Arginino)succinate + H+ + Diphosphate  (cytosol)
   Genes: WP_007088303.1

4. Argininosuccinate lyase, EC 4.3.2.1
   N(omega)-(L-Arginino)succinate ⇌ L-Arginine + Fumarate  (cytosol)
   Genes: WP_007092016.1

5. L Arginine pyruvate transaminase, EC 2.6.1.84
   L-Arginine + Pyruvate ⇌ L-Alanine + 2-Oxoarginine  (cytosol)
   Genes: WP_007091372.1

6. Oxoarginine decarboxylase, EC 4.1.1.75
   H+ + 2-Oxoarginine → CO2 + 4-Guanidinobutanal  (cytosol)

7. 4 Guanidinobutanoate, EC 1.2.1.54
   H2O + NAD+ + 4-Guanidinobutanal → 2 H+ + NADH + 4 Guanidinobutanoate  (cytosol)
   Genes: WP_007089375.1

8. 4-Guanidinobutanoate amidinohydrolase, EC 3.5.3.7
   H2O + 4 Guanidinobutanoate → 4-Aminobutanoate + Urea  (cytosol)
   Genes: WP_007091792.1

9. 4-aminobutyrate transaminase, EC 2.6.1.19
   4-Aminobutanoate + 2-Oxoglutarate → L-Glutamate + Succinic semialdehyde  (cytosol)
   Genes: WP_007088294.1 or WP_007088670.1 or WP_007091784.1

10. N-acetylglutamate synthase, EC 2.3.1.1
   Acetyl-CoA + L-Glutamate → N-Acetyl-L-glutamate + CoA + H+  (cytosol)
   Genes: WP_007091689.1

11. Acetylglutamate kinase, EC 2.7.2.8
   N-Acetyl-L-glutamate + ATP → N-Acetyl-L-glutamyl 5-phosphate + ADP  (cytosol)
   Genes: WP_007091259.1

12. N-acetyl-g-glutamyl-phosphate reductase, EC 1.2.1.38
   N-Acetyl-L-glutamate 5-semialdehyde + NADP+ + Phosphate ⇌ N-Acetyl-L-glutamyl 5-phosphate + H+ + NADPH  (cytosol)

13. Acetylornithine transaminase, EC 2.6.1.11
   N2-Acetyl-L-ornithine + 2-Oxoglutarate ⇌ N-Acetyl-L-glutamate 5-semialdehyde + L-Glutamate  (cytosol)
   Genes: WP_007088294.1

14. N-acetylornithine deacetylase
   N-Acetyl-L-glutamate 5-semialdehyde + H2O → Acetate + L-Glutamate 5-semialdehyde  (cytosol)
   Genes: WP_007088310.1

15. L-glutamate 5-semialdehyde dehydratase (spontaneous)
   L-Glutamate 5-semialdehyde → 1-Pyrroline-5-carboxylate + H+ + H2O  (cytosol)
   Genes: none (spontaneous)

16. 1-pyrroline-5-carboxylate dehydrogenase, EC 1.5.1.12
   1-Pyrroline-5-carboxylate + 2 H2O + NAD+ → L-Glutamate + H+ + NADH  (cytosol)
   Genes: WP_007090317.1

17. Glutamate 5-kinase, EC 2.7.2.11
   ATP + L-Glutamate → ADP + L-Glutamate 5-phosphate  (cytosol)
   Genes: WP_007090139.1

18. Glutamate-5-semialdehyde dehydrogenase, EC 1.2.1.41
   L-Glutamate 5-phosphate + H+ + NADPH → L-Glutamate 5-semialdehyde + NADP+ + Phosphate  (cytosol)
   Genes: WP_007089091.1

19. Pyrroline-5-carboxylate reductase, EC 1.5.1.2
   1-Pyrroline-5-carboxylate + 2 H+ + NADPH → NADP+ + L-Proline  (cytosol)
   Genes: WP_007090093.1

20. Proline dehydrogenase, EC 1.5.99.8
   FAD + L-Proline → 1-Pyrroline-5-carboxylate + FADH2 + H+  (cytosol)
   Genes: WP_007090317.1

21. Gamma-hydroxybutyrate dehydrogenase (NADH), EC 1.1.1.61
   H+ + NADH + Succinic semialdehyde ⇌ Gamma-hydroxybutyrate + NAD+  (cytosol)
   Genes: WP_007091622.1

22. Succinate-semialdehyde dehydrogenase (NAD), EC 1.2.1.24
   H2O + NAD+ + Succinic semialdehyde → 2 H+ + NADH + Succinate  (cytosol)
   Genes: WP_007089507.1 or WP_007089878.1 or WP_040060434.1

23. Succinate-semialdehyde dehydrogenase (NADP), EC 1.2.1.79
   H2O + NADP+ + Succinic semialdehyde → 2 H+ + NADPH + Succinate  (cytosol)
   Genes: WP_007089507.1 or WP_007089878.1 or WP_007091521.1 or WP_040060434.1

24. Arginine succinyltransferase, EC 2.3.1.109
   L-Arginine + Succinyl-CoA → CoA + H+ + N2-Succinyl-L-arginine  (cytosol)
   Genes: WP_007091401.1

25. Succinylarginine dihydrolase, EC 3.5.3.23
   2 H+ + 2 H2O + N2-Succinyl-L-arginine → CO2 + 2 Ammonium + N2-Succinyl-L-ornithine  (cytosol)
   Genes: WP_007088294.1 or WP_007091399.1

26. Succinylornithine transaminase, EC 2.6.1.81
   2-Oxoglutarate + N2-Succinyl-L-ornithine → L-Glutamate + N2-Succinyl-L-glutamate 5-semialdehyde  (cytosol)
   Genes: WP_007088294.1 or WP_007091399.1

27. Succinylglutamic semialdehyde dehydrogenase, EC 1.2.1.71
   H2O + NAD+ + N2-Succinyl-L-glutamate 5-semialdehyde → 2 H+ + NADH + N2-Succinyl-L-glutamate  (cytosol)
   Genes: WP_007091400.1

28. Succinylglutamate desuccinylase, EC 3.5.1.96
   H2O + N2-Succinyl-L-glutamate → L-Glutamate + Succinate  (cytosol)

29. Ornithine cyclodeaminase, EC 4.3.1.12
   Ornithine → Ammonium + L-Proline  (cytosol)
   Genes: WP_007088945.1 or WP_007089345.1

30. Ornithine Decarboxylase, EC 4.1.1.17
   H+ + Ornithine → CO2 + Putrescine  (cytosol)
   Genes: WP_007089508.1 or WP_007091559.1

31. Putrescine Transaminase, EC 2.6.1.82
   2-Oxoglutarate + Putrescine → 4-Aminobutanal + L-Glutamate  (cytosol)

32. Aminobutyraldehyde dehydrogenase, EC 1.2.1.3
   4-Aminobutanal + H2O + NAD+ → 4-Aminobutanoate + 2 H+ + NADH  (cytosol)
   Genes: WP_007090243.1

33. Ornithine transaminase, EC 2.6.1.13
   2-Oxoglutarate + Ornithine → L-Glutamate + L-Glutamate 5-semialdehyde  (cytosol)
   Genes: WP_007088294.1

34. Agmatinase, EC 3.5.3.11
   Agmatine + H2O → Putrescine + Urea  (cytosol)
   Genes: WP_007089376.1 or WP_007091296.1

35. Aminopeptidase (pro-gly)
   H2O + L-Prolinylglycine → Glycine + L-Proline  (cytosol)
   Genes: WP_007088786.1 or WP_007090007.1 or WP_007091443.1 or WP_007092202.1

36. Carbamoyl-phosphate synthase (glutamine-hydrolysing), EC 6.3.5.5
   2 ATP + L-Glutamine + H2O + Bicarbonate → 2 ADP + Carbamoyl phosphate + L-Glutamate + 2 H+ + Phosphate  (cytosol)
   Genes: WP_007089848.1 or WP_007089849.1 or (WP_007089848.1 and WP_007089849.1)

Genes: WP_007088294.1, WP_007088670.1, WP_007091784.1, WP_007090243.1, WP_007091259.1, WP_007091689.1, WP_007088310.1, WP_007089376.1, WP_007091296.1, WP_007088786.1, WP_007090007.1, WP_007091443.1, WP_007092202.1, WP_007092016.1, WP_007088303.1, WP_007091372.1, WP_007091401.1, WP_007089848.1, WP_007089849.1, WP_007089091.1, WP_007089375.1, WP_007091622.1, WP_007090139.1, WP_007091792.1, WP_007088293.1, WP_007088945.1, WP_007089345.1, WP_007089508.1, WP_007091559.1, WP_007090317.1, WP_007090093.1, WP_007091399.1, WP_007091400.1, WP_007089507.1, WP_007089878.1, WP_040060434.1, WP_007091521.1

Subsystem: Arginine and proline metabolism